Organism: Streptomyces griseoruber. Proteins placed by automatic annotation (unreviewed entries).

Sub-pathway: acetoacetate and fumarate from L-phenylalanine
Step 4 of 6: homogentisate 1,2-dioxygenase (EC 1.13.11.5). Genes: hmgA (AQJ64_34895, A0A101SNR2), hmgA (AQJ64_17785, A0A101T036)
  homogentisate + O2 = 4-maleylacetoacetate + H(+) [RHEA:15449]

Not placed at a step:
Other members. Genes: AQJ64_39420 (A0A101SL42)

Pathway: L-phenylalanine degradation (amino-acid degradation) in Streptomyces griseoruber.
